very long chain fatty acid biosynthesis II

Organism: Glycine max
Source: SoyCyc table of 20230103 (computationally predicted pathway/genome database)

Reactions in order:
1. stearoyl-CoA + malonyl-CoA + H+ => 3-oxoicosanoyl-CoA + CO2 + coenzyme A (EC 2.3.1.199; RXN-13294)
   no enzyme is linked to this step in the database
2. 3-oxoicosanoyl-CoA + NADPH + H+ => (3R)-3-hydroxy-arachidoyl-CoA + NADP+ (EC 1.1.1.330; RXN-13298)
   no enzyme is linked to this step in the database
3. (3R)-3-hydroxy-arachidoyl-CoA => trans-arachido-2-enoyl-CoA + H2O (EC 4.2.1.134; RXN-13302)
   enzyme: 3-hydroxy-arachidoyl-CoA dehydratase, encoded by Glyma.01G023400
   enzyme: very-long-chain (3R)-3-hydroxyacyl-CoA dehydratase, encoded by Glyma.06G019900, Glyma.14G041000, Glyma.14G082800, Glyma.02G275000, Glyma.17G242300, Glyma.04G019600
4. trans-arachido-2-enoyl-CoA + NADPH + H+ => arachidoyl-CoA + NADP+ (EC 1.3.1.93; RXN-13306)
   enzyme: very-long-chain enoyl-CoA reductase, encoded by Glyma.14G043500, Glyma.02G273300
5. arachidoyl-CoA + malonyl-CoA + H+ => 3-oxo-behenoyl-CoA + CO2 + coenzyme A (EC 2.3.1.199; RXN-13295)
   no enzyme is linked to this step in the database
6. 3-oxo-behenoyl-CoA + NADPH + H+ => (3R)-3-hydroxy-behenoyl-CoA + NADP+ (EC 1.1.1.330; RXN-13299)
   enzyme: very-long-chain 3-oxoacyl-CoA reductase, encoded by Glyma.18G011600, Glyma.18G011500, Glyma.19G172800, Glyma.03G171900, Glyma.06G179800, Glyma.05G219900, Glyma.05G040100, Glyma.05G208961, Glyma.05G208800, Glyma.13G034000, Glyma.13G131400, Glyma.09G135200, Glyma.09G135700, Glyma.09G135300, Glyma.09G135900, Glyma.09G135800, Glyma.11G057800, Glyma.11G245600, Glyma.11G245700, Glyma.08G026200, Glyma.08G015400, Glyma.10G233200, Glyma.10G233100, Glyma.10G043700, Glyma.20G161200, Glyma.20G161300, Glyma.17G086800, Glyma.04G186300, Glyma.16G181400, Glyma.16G181200, Glyma.16G181300, Glyma.16G181100
7. (3R)-3-hydroxy-behenoyl-CoA => trans-docos-2-enoyl-CoA + H2O (EC 4.2.1.134; RXN-13303)
   enzyme: very-long-chain (3R)-3-hydroxyacyl-CoA dehydratase, encoded by Glyma.18G146900, Glyma.11G143000, Glyma.08G279700, Glyma.12G066150, Glyma.06G019900, Glyma.14G041000, Glyma.14G082800, Glyma.02G275000, Glyma.17G242300, Glyma.04G019600
   enzyme: 3-hydroxy-behenoyl-CoA dehydratase, encoded by Glyma.01G023400
8. trans-docos-2-enoyl-CoA + NADPH + H+ => docosanoyl-CoA + NADP+ (EC 1.3.1.93; RXN-13307)
   enzyme: very-long-chain enoyl-CoA reductase, encoded by Glyma.14G043500, Glyma.02G273300
9. docosanoyl-CoA + malonyl-CoA + H+ => 3-oxo-lignoceroyl-CoA + CO2 + coenzyme A (EC 2.3.1.199; RXN-13297)
   no enzyme is linked to this step in the database
10. 3-oxo-lignoceroyl-CoA + NADPH + H+ => (3R)-3-hydroxy-lignoceroyl-CoA + NADP+ (EC 1.1.1.330; RXN-13300)
   enzyme: very-long-chain 3-oxoacyl-CoA reductase, encoded by Glyma.18G011600, Glyma.18G011500, Glyma.19G172800, Glyma.03G171900, Glyma.06G179800, Glyma.05G219900, Glyma.05G040100, Glyma.05G208961, Glyma.05G208800, Glyma.13G034000, Glyma.13G131400, Glyma.09G135200, Glyma.09G135700, Glyma.09G135300, Glyma.09G135900, Glyma.09G135800, Glyma.11G057800, Glyma.11G245600, Glyma.11G245700, Glyma.08G026200, Glyma.08G015400, Glyma.10G233200, Glyma.10G233100, Glyma.10G043700, Glyma.20G161200, Glyma.20G161300, Glyma.17G086800, Glyma.04G186300, Glyma.16G181400, Glyma.16G181200, Glyma.16G181300, Glyma.16G181100
11. (3R)-3-hydroxy-lignoceroyl-CoA => trans-lignocer-2-enoyl-CoA + H2O (EC 4.2.1.134; RXN-13304)
   enzyme: very-long-chain (3R)-3-hydroxyacyl-CoA dehydratase, encoded by Glyma.09G191700, Glyma.07G085200, Glyma.07G246300, Glyma.07G246400, Glyma.20G051850, Glyma.17G027700, Glyma.17G027600, Glyma.18G146900, Glyma.11G143000, Glyma.08G279700, Glyma.12G066150, Glyma.06G019900, Glyma.14G041000, Glyma.14G082800, Glyma.02G275000, Glyma.17G242300, Glyma.04G019600
   enzyme: 3-hydroxy-lignoceroyl-CoA dehydratase, encoded by Glyma.01G023400
12. trans-lignocer-2-enoyl-CoA + NADPH + H+ => lignoceroyl-CoA + NADP+ (EC 1.3.1.93; RXN-13308)
   enzyme: very-long-chain enoyl-CoA reductase, encoded by Glyma.14G043500, Glyma.02G273300
13. lignoceroyl-CoA + malonyl-CoA + H+ => 3-oxo-cerotoyl-CoA + CO2 + coenzyme A (EC 2.3.1.199; RXN-13296)
   no enzyme is linked to this step in the database
14. 3-oxo-cerotoyl-CoA + NADPH + H+ => (3R)-3-hydroxy-cerotoyl-CoA + NADP+ (EC 1.1.1.330; RXN-13301)
   enzyme: very-long-chain 3-oxoacyl-CoA reductase, encoded by Glyma.18G011600, Glyma.18G011500, Glyma.19G172800, Glyma.03G171900, Glyma.06G179800, Glyma.05G219900, Glyma.05G040100, Glyma.05G208961, Glyma.05G208800, Glyma.13G034000, Glyma.13G131400, Glyma.09G135200, Glyma.09G135700, Glyma.09G135300, Glyma.09G135900, Glyma.09G135800, Glyma.11G057800, Glyma.11G245600, Glyma.11G245700, Glyma.08G026200, Glyma.08G015400, Glyma.10G233200, Glyma.10G233100, Glyma.10G043700, Glyma.20G161200, Glyma.20G161300, Glyma.17G086800, Glyma.04G186300, Glyma.16G181400, Glyma.16G181200, Glyma.16G181300, Glyma.16G181100
15. (3R)-3-hydroxy-cerotoyl-CoA => trans-cerot-2-enoyl-CoA + H2O (EC 4.2.1.134; RXN-13305)
   enzyme: very-long-chain (3R)-3-hydroxyacyl-CoA dehydratase, encoded by Glyma.18G146900, Glyma.11G143000, Glyma.08G279700, Glyma.12G066150, Glyma.06G019900, Glyma.14G041000, Glyma.14G082800, Glyma.02G275000, Glyma.17G242300, Glyma.04G019600
   enzyme: 3-hydroxy-cerotoyl-CoA dehydratase, encoded by Glyma.01G023400
16. trans-cerot-2-enoyl-CoA + NADPH + H+ => cerotoyl-CoA + NADP+ (EC 1.3.1.93; RXN-13309)
   enzyme: very-long-chain enoyl-CoA reductase, encoded by Glyma.14G043500, Glyma.02G273300

Genes (52): Glyma.01G023400, Glyma.06G019900, Glyma.14G041000, Glyma.14G082800, Glyma.02G275000, Glyma.17G242300, Glyma.04G019600, Glyma.14G043500, Glyma.02G273300, Glyma.18G011600, Glyma.18G011500, Glyma.19G172800, Glyma.03G171900, Glyma.06G179800, Glyma.05G219900, Glyma.05G040100, Glyma.05G208961, Glyma.05G208800, Glyma.13G034000, Glyma.13G131400, Glyma.09G135200, Glyma.09G135700, Glyma.09G135300, Glyma.09G135900, Glyma.09G135800, Glyma.11G057800, Glyma.11G245600, Glyma.11G245700, Glyma.08G026200, Glyma.08G015400, Glyma.10G233200, Glyma.10G233100, Glyma.10G043700, Glyma.20G161200, Glyma.20G161300, Glyma.17G086800, Glyma.04G186300, Glyma.16G181400, Glyma.16G181200, Glyma.16G181300, Glyma.16G181100, Glyma.18G146900, Glyma.11G143000, Glyma.08G279700, Glyma.12G066150, Glyma.09G191700, Glyma.07G085200, Glyma.07G246300, Glyma.07G246400, Glyma.20G051850, Glyma.17G027700, Glyma.17G027600

Identifier: PWY-7036
Synonyms: cerotate biosynthesis; hexacosanoate biosynthesis
Pathway class: Fatty Acid Biosynthesis
Linked pathways: stearoyl-CoA -> stearate biosynthesis; cerotoyl-CoA -> sphingolipid biosynthesis (yeast)
Evidence in the reference record: computational

Summary (from the reference record of this pathway):
General Background Fatty acids are carboxylic acids with a long unbranched aliphatic tail. Even though fatty acids derived from natural fats and oils are usually at least 8 carbon atoms long, carboxylic acids as short as n-butanoate (4 carbon atoms) are considered to be fatty acids. Fatty acids are often classified into four groups by their lengths: Short-chain fatty acids (SCFA) are fatty acids with aliphatic tails of fewer than six carbons. Medium-chain fatty acids (MCFA) are fatty acids with aliphatic tails of 6-12 carbons. Long-chain fatty acids (LCFA) are fatty acids with aliphatic tails of 13-21 carbons. Very-long-chain fatty acids (VLCFA) are fatty acids with aliphatic tails of 22 carbons or longer. Very-long-chain fatty acids are components of eukaryotic cells and are involved in many different physiological functions in different organisms. They are abundant in some tissues, for example as constituents of myelin in the brain or of storage triacylglycerols in plant seeds, and are components of plant cuticular waxes [PMID 14581464] (see cuticular wax biosynthesis), of sphingolipids [PMID 16730802], and of the lipid barrier of the skin. They are also involved in the pathways for protein trafficking and for the synthesis of the glycosylphostphatidylinositol (GPI) lipid anchor [PMID 16980694]. About This Pathway VLCFAs are synthesized in eukaryotes in the endoplasmic reticulum (ER) by a membrane-bound enzyme complex known as the elongase [PMID 10907783]. This complex catalyzes the sequential additions of C2 moieties from malonyl-CoA to preformed C18 acyl groups derived from the de novo fatty acid biosynthesis pathway. Each elongation cycle is composed of 4 reactions: condensation of a long-chain acyl-CoA and malonyl-CoA to form a 3-oxoacyl-CoA, reduction to a 3-hydroxyacyl-CoA, dehydration to a trans-2-enoyl-CoA, and a final reduction to yield a chain-elongated fatty acyl-CoA [PMID 16950653, 16564093]. While the reactions catalyzed by the elongase are similar to those of de novo fatty acid biosynthesis (see palmitate biosynthesis I (animals) and palmitate biosynthesis II (bacteria and plants)), there are several differences between the elongase complex and the fatty acid synthase (FAS) complex. In animals and yeast all of the functions of FAS are present in either one (mammals) or two (yeast) large multidomain subunits (see human fatty acid synthase and yeast fatty acid synthase). The elongase, on the other hand, is composed of four enzymes that catalyze independent reactions, similarly to the bacterial/plants FAS systems. In addition, the elongase always utilizes malonyl-CoA as the C2 donor unit, while FAS uses either malonyl-CoA (in yeast and animals) or amlonyl-[acp] in bacteria and plants. The elongase accepts long-chain fatty acids [usually palmitate(C16) or stearate (C18)] made by the cytosolic fatty acid synthase complex, and produces arachidate (C20), behenate (C22), lignocerate (C24), cerotate (26) or even longer acids. The four enzymes that form the elongase complex are very-long-chain 3-oxoacyl-CoA synthase or condensing enzyme [PMID 11341960], very-long-chain 3-oxoacyl-CoA reductase, very-long-chain 3-hydroxyacyl-CoA dehydratase and very-long-chain enoyl-CoA reductase. While only one enzyme catalyzes each of the last three reactions of the cycle (respectively), the first step (the condensation of the 2 carbons from malonyl-CoA to the nascent acyl-CoA) is catalyzed by several different enzymes, each of which has a different preference for its substrates (for example, in yeast both the ELO2 and ELO3 genes encode condensing enzymes that participate in the elongase complex). These enzymes, which are also the rate-limiting step in the cycle, thus determine the length of the final acyl-CoA produced by the complex they participate in [PMID 11113186].
